Pathway: beta-Alanine metabolism - Burkholderia pyrrocinia
KEGG pathway bpyr00410
Organism: Burkholderia pyrrocinia (Prokaryotes > Bacteria > Betaproteobacteria > Burkholderia)
The steps and any description are KEGG's general ones. This genome's genes are matched to them by orthology.
Class: Metabolism > Metabolism of other amino acids

## Pyrimidine degradation, uracil => beta-alanine, thymine => 3-aminoisobutanoate (module M00046, complete in this genome)
1) Uracil <=> 5,6-Dihydrouracil. 5,6-Dihydrouracil + NAD+ <=> Uracil + NADH + H+ (R00977, EC 1.3.1.1). Catalysed by dihydropyrimidine dehydrogenase (NAD+) subunit PreT: ABD05_30385, ABD05_34730; dihydropyrimidine dehydrogenase (NAD+) subunit PreA: ABD05_30390, ABD05_34735.
2) 5,6-Dihydrouracil <=> 3-Ureidopropionate. 5,6-Dihydrouracil + H2O <=> 3-Ureidopropionate (R02269, EC 3.5.2.2). Catalysed by dihydropyrimidinase: ABD05_30400.
3) 3-Ureidopropionate <=> beta-Alanine. 3-Ureidopropionate + H2O <=> beta-Alanine + CO2 + Ammonia (R00905, EC 3.5.1.6). Catalysed by beta-ureidopropionase / N-carbamoyl-L-amino-acid hydrolase: ABD05_12000, ABD05_30045, ABD05_30380, ABD05_34060, ABD05_34725.
4) New starting compound: Thymine => (R)-5,6-Dihydrothymine. (R)-5,6-Dihydrothymine + NAD+ <=> Thymine + NADH + H+ (R11026, EC 1.3.1.1). Catalysed by dihydropyrimidine dehydrogenase (NAD+) subunit PreT: ABD05_30385, ABD05_34730; dihydropyrimidine dehydrogenase (NAD+) subunit PreA: ABD05_30390, ABD05_34735.
5) (R)-5,6-Dihydrothymine => (R)-3-Ureidoisobutyrate. (R)-5,6-Dihydrothymine + H2O <=> (R)-3-Ureidoisobutyrate (R03055, EC 3.5.2.2). Catalysed by dihydropyrimidinase: ABD05_30400.
6) (R)-3-Ureidoisobutyrate => (R)-3-Amino-2-methylpropanoate. (R)-3-Ureidoisobutyrate + H2O <=> (R)-3-Amino-2-methylpropanoate + CO2 + Ammonia (R04666, EC 3.5.1.6). Catalysed by beta-ureidopropionase / N-carbamoyl-L-amino-acid hydrolase: ABD05_12000, ABD05_30045, ABD05_30380, ABD05_34060, ABD05_34725.

## Further reactions
Propenoyl-CoA <=> 3-Hydroxypropionyl-CoA. 3-Hydroxypropionyl-CoA <=> Propenoyl-CoA + H2O (R03045, EC 4.2.1.17). Catalysed by enoyl-CoA hydratase: ABD05_08295.
3-Oxopropanoate => Acetyl-CoA. 3-Oxopropanoate + CoA + NAD+ <=> Acetyl-CoA + CO2 + NADH + H+ (R00705, EC 1.2.1.18, 1.2.1.27). Catalysed by malonate-semialdehyde dehydrogenase (acetylating) / methylmalonate-semialdehyde dehydrogenase: ABD05_12975, ABD05_16430, ABD05_24485, ABD05_28925.
3-Oxopropanoate => Acetyl-CoA. 3-Oxopropanoate + CoA + NADP+ <=> Acetyl-CoA + CO2 + NADPH + H+ (R00706, EC 1.2.1.18). Catalysed by malonate-semialdehyde dehydrogenase (acetylating) / methylmalonate-semialdehyde dehydrogenase: ABD05_12975, ABD05_16430, ABD05_24485, ABD05_28925.
3-Oxopropanoate <=> beta-Alanine. L-Alanine + 3-Oxopropanoate <=> Pyruvate + beta-Alanine (R00907, EC 2.6.1.18). Catalysed by beta-alanine--pyruvate transaminase: ABD05_28930.
beta-Alanine <=> 3-Oxopropanoate. beta-Alanine + 2-Oxoglutarate <=> 3-Oxopropanoate + L-Glutamate (R00908, EC 2.6.1.19). Catalysed by 4-aminobutyrate aminotransferase: ABD05_22780; 4-aminobutyrate aminotransferase / (S)-3-amino-2-methylpropionate transaminase / 5-aminovalerate transaminase: ABD05_25030.
beta-Alanine => Pantothenate. ATP + (R)-Pantoate + beta-Alanine <=> AMP + Diphosphate + Pantothenate (R02473, EC 6.3.2.1). Catalysed by pantoate--beta-alanine ligase: ABD05_02250.
L-Aspartate => beta-Alanine. L-Aspartate <=> beta-Alanine + CO2 (R00489, EC 4.1.1.11). Catalysed by aspartate 1-decarboxylase: ABD05_02255.
3-Aminopropanal => beta-Alanine. 3-Aminopropanal + NAD+ + H2O <=> beta-Alanine + NADH + H+ (R00904, EC 1.2.1.3). Catalysed by aldehyde dehydrogenase (NAD+): ABD05_02115, ABD05_14905, ABD05_22530, ABD05_33230, ABD05_34095.
4-Aminobutyraldehyde => 4-Aminobutanoate. 4-Aminobutyraldehyde + NAD+ + H2O <=> 4-Aminobutanoate + NADH + H+ (R02549, EC 1.2.1.3). Catalysed by aldehyde dehydrogenase (NAD+): ABD05_02115, ABD05_14905, ABD05_22530, ABD05_33230, ABD05_34095.

## Modules complete in this genome
Pyrimidine degradation, uracil => beta-alanine, thymine => 3-aminoisobutanoate (M00046)
